CDP-diacylglycerol biosynthesis in Nannizzia gypsea CBS 118893

Class: Phospholipid metabolism. Proteins placed by automatic annotation (unreviewed entries).

Sub-pathway: CDP-diacylglycerol from sn-glycerol 3-phosphate
Step 3 of 3: phosphatidate cytidylyltransferase (EC 2.7.7.41). Genes: MGYG_06415 (E4UZ87)
  a 1,2-diacyl-sn-glycero-3-phosphate + CTP + H(+) = a CDP-1,2-diacyl-sn-glycerol + diphosphate [RHEA:16229]

Not placed at a step:
Other members. Genes: MGYG_01588 (E5R1S7)
